Protein translocation > chloroplast > inner envelope TIC translocation system > redox regulon complex > component Tic55
Solanum lycopersicum, MapMan bin assignment (PLAZA 5.0)

Identifier: 23.1.3.5.2
Parent bin: Protein translocation > chloroplast > inner envelope TIC translocation system > redox regulon complex

Genes assigned to this bin (1):
- LOC101252762 (protein TIC 55, chloroplastic)
